Organism: Chryseobacterium geocarposphaerae. Proteins placed by automatic annotation (unreviewed entries).

Sub-pathway: L-threonine from L-aspartate
Step 1 of 5: aspartate kinase (EC 2.7.2.4). Genes: CLV73_1420 (A0A2M9C991), CLV73_1648 (A0A2M9C9V7)
  L-aspartate + ATP = 4-phospho-L-aspartate + ADP [RHEA:23776]
Step 1 of 5: aspartate kinase (EC 2.7.2.4); homoserine dehydrogenase (EC 1.1.1.3). Genes: CLV73_2017 (A0A2M9CAY9)
  L-aspartate + ATP = 4-phospho-L-aspartate + ADP [RHEA:23776]
  L-homoserine + NAD(+) = L-aspartate 4-semialdehyde + NADH + H(+) [RHEA:15757]
  L-homoserine + NADP(+) = L-aspartate 4-semialdehyde + NADPH + H(+) [RHEA:15761]
Step 2 of 5: aspartate-semialdehyde dehydrogenase (EC 1.2.1.11). Genes: asd (CLV73_2652, A0A2M9C1H2)
  L-aspartate 4-semialdehyde + phosphate + NADP(+) = 4-phospho-L-aspartate + NADPH + H(+) [RHEA:24284]
Step 3 of 5: homoserine dehydrogenase (EC 1.1.1.3). Genes: CLV73_2463 (A0A2M9C139)
  L-homoserine + NAD(+) = L-aspartate 4-semialdehyde + NADH + H(+) [RHEA:15757]
  L-homoserine + NADP(+) = L-aspartate 4-semialdehyde + NADPH + H(+) [RHEA:15761]
Step 4 of 5: homoserine kinase (EC 2.7.1.39). Genes: thrB (CLV73_2018, A0A2M9CAW0)
  L-homoserine + ATP = O-phospho-L-homoserine + ADP + H(+) [RHEA:13985]
Step 5 of 5: threonine synthase (EC 4.2.3.1). Genes: CLV73_2019 (A0A2M9CB06)
  O-phospho-L-homoserine + H2O = L-threonine + phosphate [RHEA:10840]

Pathway: L-threonine biosynthesis (amino-acid biosynthesis) in Chryseobacterium geocarposphaerae.
